TGF-beta signaling pathway - Nasonia vitripennis (jewel wasp)
KEGG pathway nvi04350
Organism: Nasonia vitripennis (jewel wasp) (Eukaryotes > Animals > Insects > Hymenoptera)
The steps and any description are KEGG's general ones. This genome's genes are matched to them by orthology.
Class: Environmental Information Processing > Signal transduction

## Interactions and regulation (reference wiring, genes placed by orthology)
  Key: -> activation, -| inhibition, => induced expression, =| repressed expression, --- binding, -+- dissociation, ..> indirect effect, -/- lost interaction, ... state change.
  100123906 [BMP4] -> tkv/sax
  tkv/sax -> Mad/100115713 [SMAD1] (phosphorylation)
  tkv/sax --- wit; fra
  Actbeta -> tkv/sax
  gbb/100123906 [BMP4]/100119506 [BMP7] -> wit
  Mad/100115713 [SMAD1] -> Med/100677849 [SMAD4]
  the complex of Med/100677849 [SMAD4] + Mad/100115713 [SMAD1] => emc
  rl -| Mad/100115713 [SMAD1]; Smox
  Smox -> Med/100677849 [SMAD4]
  l(2)k09913/100118793 [TMEM53] -| Mad/100115713 [SMAD1]
  MAN1 -| Mad/100115713 [SMAD1]; Smox
  babo -> Smox (phosphorylation)
  Smurf -| babo
  Sara -+- Smox
  the complex of Med/100677849 [SMAD4] + Smox -> the complex of Dp + 100678947 [E2F4_5] + 100121053 [RBL1]
  the complex of Dp + 100678947 [E2F4_5] + 100121053 [RBL1] =| Myc
  the complex of Skp1 group (Skp1, 100116118 [SKP1], 100118143 [SKP1], 100118180 [SKP1], 100679731 [SKP1], 100679758 [SKP1], 100679791 [SKP1], 103316687 [SKP1], 103317975 [SKP1]) + Cul1 + Roc1a -| Smox
  100117832 [SKI] --- the complex of Smr + HDAC1 + Sin3A
  the complex of 100117832 [SKI] + Smr + HDAC1 + Sin3A -| Med/100677849 [SMAD4]
  100301564 [TGIF1] -| Smox
  100123462 [FST] -| Actbeta
  Actbeta -> put
  sax -> Smox (phosphorylation)
  Rho1/100118846 [RHOA] -> 100119770 [ROCK1]
  mts/Pp2A-29B -> 100115857 [RPS6KB]/100123253 [RPS6KB]/100123259 [RPS6KB] (dephosphorylation)

## Genes
  100123462: follistatin-A isoform X1 [K04661]
  100123906: protein decapentaplegic [K04662]
  Actbeta (100118270): inhibin beta chain isoform X2 [K22687]
  100119506: bone morphogenetic protein 7 [K16621]
  gbb (100120216): protein 60A [K16621]
  100115744: fibrillin-1 isoform X1 [K06825]
  tkv (100116851): bone morphogenetic protein receptor type-1B [K13578; EC 2.7.11.30]
  sax (100119760): activin receptor type-1 [K04675; EC 2.7.11.30]
  wit (100121252): uncharacterized protein LOC100121252 isoform X1 [K04671; EC 2.7.11.30]
  fra (100115716): netrin receptor DCC isoform X1 [K06766]
  babo (100114832): TGF-beta receptor type-1 isoform X7 [K04674; EC 2.7.11.30]
  put (100120203): activin receptor type-2B [K13596; EC 2.7.11.30]
  100115713: protein mothers against dpp [K04676]
  Mad (100116381): protein mothers against dpp isoform X2 [K04676]
  Smox (100114895): mothers against decapentaplegic homolog 3 isoform X1 [K23605]
  100677849: mothers against decapentaplegic homolog 4-like isoform X1 [K04501]
  Med (103315855): mothers against decapentaplegic homolog 4 isoform X1 [K04501]
  Smurf (100122994): E3 ubiquitin-protein ligase SMURF2 [K04678; EC 2.3.2.26]
  Sara (100120433): zinc finger FYVE domain-containing protein 16 isoform X1 [K04679]
  Roc1a (100115578): RING-box protein 1A isoform X1 [K03868; EC 2.3.2.32]
  Cul1 (100123219): cullin-1 isoform X1 [K03347]
  100116118: S-phase kinase-associated protein 1-like [K03094]
  100118143: S-phase kinase-associated protein 1 [K03094]
  100118180: S-phase kinase-associated protein 1 [K03094]
  Skp1 (100119117): S phase kinase associated protein 1 [K03094]
  100679731: S-phase kinase-associated protein 1 [K03094]
  100679758: S-phase kinase-associated protein 1 [K03094]
  100679791: S-phase kinase-associated protein 1 [K03094]
  103316687: S-phase kinase-associated protein 1 isoform X2 [K03094]
  103317975: E3 ubiquitin ligase complex SCF subunit sconC isoform X2 [K03094]
  rl (100122312): mitogen-activated protein kinase 1 isoform X1 [K04371; EC 2.7.11.24]
  100118793: transmembrane protein 53 [K28359]
  l(2)k09913 (100122957): uncharacterized protein LOC100122957 [K28359]
  MAN1 (100121652): inner nuclear membrane protein Man1 [K19410]
  Rho1 (100114100): ras-like GTP-binding protein Rho1 isoform X3 [K04513]
  100118846: transforming protein RhoA-like [K04513]
  100119770: rho-associated protein kinase 1 isoform X1 [K04514; EC 2.7.11.39]
  Pp2A-29B (100117468): serine/threonine-protein phosphatase 2A 65 kDa regulatory subunit A alpha isoform isoform X1 [K03456]
  mts (100118571): serine/threonine-protein phosphatase 2A catalytic subunit alpha isoform [K04382; EC 3.1.3.16]
  100115857: ribosomal protein S6 kinase beta-2 isoform X1 [K04688; EC 2.7.11.1]
  100123253: ribosomal protein S6 kinase beta-1 [K04688; EC 2.7.11.1]
  100123259: ribosomal protein S6 kinase beta-2 [K04688; EC 2.7.11.1]
  emc (100216324): extra macrochaetae [K17696]
  100121053: retinoblastoma-like protein 1 isoform X1 [K04681]
  100678947: transcription factor E2F4 [K04682]
  Dp (100121692): transcription factor Dp-1 isoform X2 [K04683]
  100123220: histone acetyltransferase p300 isoform X2 [K04498; EC 2.3.1.48]
  100117832: ski oncogene [K26503]
  Sin3A (100122339): paired amphipathic helix protein Sin3a isoform X1 [K11644]
  HDAC1 (100116051): Rpd3 histone deacetylase [K06067; EC 3.5.1.98]
  Smr (100122466): uncharacterized protein LOC100122466 isoform X10 [K04650]
  100301564: TGIF-like [K19383]
  Myc (100679741): uncharacterized protein DDB_G0271670 [K04377]
